Pathway: Novobiocin biosynthesis - Bradyrhizobium arachidis
KEGG pathway barh00401
Organism: Bradyrhizobium arachidis (Prokaryotes > Bacteria > Alphaproteobacteria > Bradyrhizobium)
Derived from the reference map by orthology, which does not show that the pathway is active here.
Class: Metabolism > Biosynthesis of other secondary metabolites

## Reactions
L-Tyrosine <=> 3-(4-Hydroxyphenyl)pyruvate. L-Tyrosine + 2-Oxoglutarate <=> 3-(4-Hydroxyphenyl)pyruvate + L-Glutamate (R00734, EC 2.6.1.1, 2.6.1.9). Catalysed by aspartate aminotransferase: WN72_42165; histidinol-phosphate aminotransferase: WN72_43960.
Prephenate => 3-(4-Hydroxyphenyl)pyruvate. Prephenate + NAD+ <=> 3-(4-Hydroxyphenyl)pyruvate + CO2 + NADH + H+ (R01728, EC 1.3.1.12). Catalysed by cyclohexadieny/prephenate dehydrogenase: WN72_43965.
